MapMan bin: Redox homeostasis > ascorbate-based redox regulation > cyt-b561 electron shuttle hemoprotein (CYBASC)
Species: Schrenkiella parvula
Database: MapMan bin assignment (PLAZA 5.0)
Identifier: 10.5.5
Parent bin: Redox homeostasis > ascorbate-based redox regulation

Genes assigned to this bin (5):
- Sp1g22590
- Sp7g23600
- Sp1g13170
- Sp6g14530
- Sp7g03290
